A KEGG organism pathway
Organism: Paralichthys olivaceus (Japanese flounder) (Eukaryotes > Animals > Fishes > other Teleostei)
The steps and any description are KEGG's general ones. This genome's genes are matched to them by orthology.

## Interactions and regulation (reference wiring, genes placed by orthology)
- Key: -> activation, -| inhibition, => induced expression, =| repressed expression, --- binding, -+- dissociation, ..> indirect effect, -/- lost interaction, ... state change.
- pan2/109640613 [PAN2] --- pan3
- pabpc4 group (pabpc4, pabpc1a, pabpc1b, 109635136 [PABPC]) --- tob1b group (tob1b, btg3, btg1, btg4, 109632994 [TOB], 109639442 [TOB], 109642176 [TOB])
- pabpc4 group -> pan3 (binding/association)
- pabpc4 group -> cnot7/cnot8

## Genes
- pfkmb (109629163): ATP-dependent 6-phosphofructokinase, muscle type-like [K00850; EC 2.7.1.11]
- pfkpa (109629761): ATP-dependent 6-phosphofructokinase, platelet type-like isoform X1 [K00850; EC 2.7.1.11]
- pfkma (109630473): ATP-dependent 6-phosphofructokinase, muscle type-like [K00850; EC 2.7.1.11]
- pfkla (109631355): ATP-dependent 6-phosphofructokinase, liver type-like isoform X1 [K00850; EC 2.7.1.11]
- 109642881: ATP-dependent 6-phosphofructokinase, platelet type-like [K00850; EC 2.7.1.11]
- pnpt1 (109629171): polyribonucleotide nucleotidyltransferase 1, mitochondrial [K00962; EC 2.7.7.8]
- parn (109639601): poly(A)-specific ribonuclease PARN [K01148; EC 3.1.13.4]
- eno1a (109630876): alpha-enolase isoform X1 [K01689; EC 4.2.1.11]
- eno1b (109638646): alpha-enolase-like [K01689; EC 4.2.1.11]
- 109641590: gamma-enolase [K01689; EC 4.2.1.11]
- 109643475: gamma-enolase-like [K01689; EC 4.2.1.11]
- eno3 (109646628): beta-enolase [K01689; EC 4.2.1.11]
- tent4b (109625095): non-canonical poly(A) RNA polymerase PAPD5 [K03514; EC 2.7.7.19]
- tent4a (109631590): non-canonical poly(A) RNA polymerase PAPD7 [K03514; EC 2.7.7.19]
- 109632200: non-canonical poly(A) RNA polymerase PAPD7-like isoform X1 [K03514; EC 2.7.7.19]
- exosc9 (109627735): exosome complex component RRP45 [K03678]
- exosc2 (109626097): exosome complex component RRP4 [K03679]
- exosc3 (109641424): exosome complex component RRP40 [K03681]
- hspa9 (109625741): stress-70 protein, mitochondrial [K04043]
- hspd1 (109641393): 60 kDa heat shock protein, mitochondrial [K04077; EC 5.6.1.7]
- exosc1 (109642482): exosome complex component CSL4 [K07573]
- cnot4a (109624502): CCR4-NOT transcription complex subunit 4 isoform X1 [K10643; EC 2.3.2.27]
- exosc4 (109642249): exosome complex component RRP41 [K11600]
- 109640613: PAB-dependent poly(A)-specific ribonuclease subunit PAN2-like [K12571; EC 3.1.13.4]
- pan2 (109646335): PAB-dependent poly(A)-specific ribonuclease subunit PAN2 [K12571; EC 3.1.13.4]
- pan3 (109642363): PAB-dependent poly(A)-specific ribonuclease subunit PAN3 isoform X1 [K12572]
- cnot3a (109633237): CCR4-NOT transcription complex subunit 3 isoform X1 [K12580]
- 109640534: CCR4-NOT transcription complex subunit 3-like [K12580]
- 109641868: CCR4-NOT transcription complex subunit 3-like [K12580]
- cnot7 (109628387): CCR4-NOT transcription complex subunit 7 [K12581]
- cnot8 (109635919): CCR4-NOT transcription complex subunit 8 [K12581]
- dcps (109627365): m7GpppX diphosphatase [K12584; EC 3.6.1.59]
- dis3 (109642681): exosome complex exonuclease RRP44 [K12585; EC 3.1.13.-]
- exosc8 (109643092): exosome complex component RRP43 [K12586]
- exosc6 (109641519): exosome complex component MTR3 [K12587]
- exosc7 (109639146): exosome complex component RRP42 [K12589]
- exosc5 (109630417): exosome complex component RRP46 [K12590]
- exosc10 (109630981): exosome component 10 isoform X1 [K12591; EC 3.1.13.-]
- c1d (109629531): nuclear nucleic acid-binding protein C1D [K12592]
- mphosph6 (109647240): M-phase phosphoprotein 6 [K12593]
- 109626904: zinc finger CCHC domain-containing protein 7-like isoform X1 [K12597]
- zcchc7 (109637769): zinc finger CCHC domain-containing protein 7-like [K12597]
- 109638405: zinc finger CCHC domain-containing protein 7-like [K12597]
- mtrex (109626272): superkiller viralicidic activity 2-like 2 [K12598; EC 5.6.2.6]
- skic2 (109639181): helicase SKI2W-like [K12599; EC 5.6.2.6]
- skic3 (109633816): tetratricopeptide repeat protein 37 [K12600]
- skic8 (109623967): WD repeat-containing protein 61 [K12602]
- cnot6a (109626425): CCR4-NOT transcription complex subunit 6 [K12603; EC 3.1.13.4]
- cnot6l (109640296): CCR4-NOT transcription complex subunit 6-like [K12603; EC 3.1.13.4]
- cnot1 (109638949): CCR4-NOT transcription complex subunit 1 isoform X1 [K12604]
- cnot2 (109638953): CCR4-NOT transcription complex subunit 2 [K12605]
- 109644324: CCR4-NOT transcription complex subunit 2-like isoform X1 [K12605]
- cnot9 (109637374): cell differentiation protein RCD1 homolog isoform X1 [K12606]
- cnot10 (109632169): CCR4-NOT transcription complex subunit 10 isoform X1 [K12607]
- dcp1a (109630734): mRNA-decapping enzyme 1A [K12610; EC 3.-.-.-]
- dcp1b (109632648): mRNA-decapping enzyme 1B-like [K12611; EC 3.-.-.-]
- dcp2 (109644045): m7GpppN-mRNA hydrolase isoform X1 [K12613; EC 3.6.1.62]
- ddx6 (109630255): probable ATP-dependent RNA helicase DDX6 [K12614; EC 5.6.2.7]
- 109633415: probable ATP-dependent RNA helicase DDX6 [K12614; EC 5.6.2.7]
- 109640419: probable ATP-dependent RNA helicase ddx6 [K12614; EC 5.6.2.7]
- edc3 (109625192): enhancer of mRNA-decapping protein 3 [K12615]
- edc3 (109648272): enhancer of mRNA-decapping protein 3-like [K12615]
- edc4 (109643650): enhancer of mRNA-decapping protein 4 isoform X1 [K12616]
- patl1 (109627303): protein PAT1 homolog 1-like [K12617]
- xrn1 (109643207): 5'-3' exoribonuclease 1 [K12618; EC 3.1.13.-]
- lsm1 (109641107): U6 snRNA-associated Sm-like protein LSm1 isoform X1 [K12620]
- lsm2 (109625496): U6 snRNA-associated Sm-like protein LSm2 [K12621]
- lsm3 (109642615): U6 snRNA-associated Sm-like protein LSm3 [K12622]
- lsm4 (109636572): U6 snRNA-associated Sm-like protein LSm4 [K12623]
- lsm5 (109644333): U6 snRNA-associated Sm-like protein LSm5 [K12624]
- lsm6 (109648093): U6 snRNA-associated Sm-like protein LSm6 [K12625]
- lsm7 (109625245): U6 snRNA-associated Sm-like protein LSm7 isoform X1 [K12626]
- lsm8 (109648161): LSM8 homolog, U6 small nuclear RNA associated [K12627]
- pabpc4 (109628054): polyadenylate-binding protein 4 [K13126]
- pabpc1a (109632165): polyadenylate-binding protein 1-like [K13126]
- 109635136: embryonic polyadenylate-binding protein A-like isoform X1 [K13126]
- pabpc1b (109638836): polyadenylate-binding protein 1 [K13126]
- dhx36 (109630418): LOW QUALITY PROTEIN: ATP-dependent RNA helicase DHX36 [K14442; EC 5.6.2.6]
- tob1b (109627067): protein Tob1-like [K14443]
- btg3 (109628343): protein BTG3-like [K14443]
- btg1 (109632788): protein BTG1 [K14443]
- 109632994: maternal B9.15 protein-like [K14443]
- 109639442: protein Tob1-like [K14443]
- 109642176: protein Tob2-like [K14443]
- btg4 (109644691): maternal B9.10 protein-like isoform X1 [K14443]
- 109630913: U8 snoRNA-decapping enzyme-like [K16855; EC 3.6.1.62, 3.6.1.64]
- dis3l (109645116): DIS3-like exonuclease 1 [K18681; EC 3.1.13.-]

Name of this pathway: RNA degradation - Paralichthys olivaceus (Japanese flounder)
KEGG pathway pov03018
Class: Genetic Information Processing > Folding, sorting and degradation

The correct processing, quality control and turnover of cellular RNA molecules are critical to many aspects in the expression of genetic information. In eukaryotes, two major pathways of mRNA decay exist and both pathways are initiated by poly(A) shortening of the mRNA. In the 5' to 3' pathway, this is followed by decapping which then permits the 5' to 3' exonucleolytic degradation of transcripts. In the 3' to 5' pathway, the exosome, a large multisubunit complex, plays a key role. The exosome exists in archaeal cells, too. In bacteria, endoribonuclease E, a key enzyme involved in RNA decay and processing, organizes a protein complex called degradosome. RNase E or R interacts with the phosphate-dependent exoribonuclease polynucleotide phosphorylase, DEAD-box helicases, and additional factors in the RNA-degrading complex.
